# Protein modification > phosphorylation > protein serine/threonine phosphatase superfamily > PPM/PP2C Mn/Mg-dependent phosphatase families > clade I phosphatase

Organism: Arabidopsis thaliana
Source: MapMan bin assignment (MapMan store resource 532)

Genes assigned to this bin (2):
- AT2G25070 (Protein phosphatase 2C family protein)
- AT4G31860 (Protein phosphatase 2C family protein)

Identifier: 18.4.25.2.9
Parent bin: Protein modification > phosphorylation > protein serine/threonine phosphatase superfamily > PPM/PP2C Mn/Mg-dependent phosphatase families
